Organism: Conexibacter woesei DSM 14684. Proteins placed by automatic annotation (unreviewed entries).

Other members. Genes: Cwoe_5897 (D3F3S2)

Pathway: glycosylphosphatidylinositol-anchor biosynthesis (glycolipid biosynthesis) in Conexibacter woesei DSM 14684.
